Ligand: si:dkey-250k15.10
Organism: Danio rerio

Receptors in cell-cell communication lists:
- zgc:198329: listed by ConnectomeDB2025; inferred from the human pair; PMID 24743304, 11590190